# Lus10006491.g targets

Organism: Linum usitatissimum
Source: PlantRegMap

Targets with a motif in a conserved element (104):
Lus10001535.g, Lus10001752.g, Lus10002369.g, Lus10002843.g, Lus10003046.g, Lus10003145.g, Lus10003293.g, Lus10003341.g, Lus10003578.g, Lus10003623.g, Lus10003984.g, Lus10004238.g, Lus10004284.g, Lus10004390.g, Lus10004439.g, Lus10006159.g, Lus10006160.g, Lus10006195.g, Lus10006710.g, Lus10007090.g, Lus10007640.g, Lus10007801.g, Lus10007888.g, Lus10009172.g, Lus10010184.g,
Lus10010509.g, Lus10010750.g, Lus10011059.g, Lus10011251.g, Lus10011364.g, Lus10011416.g, Lus10011576.g, Lus10011647.g, Lus10012018.g, Lus10012411.g, Lus10012815.g, Lus10012826.g, Lus10014054.g, Lus10015006.g, Lus10015058.g, Lus10015766.g, Lus10016574.g, Lus10016575.g, Lus10016966.g, Lus10017828.g, Lus10018432.g, Lus10018628.g, Lus10019934.g, Lus10020466.g, Lus10020792.g,
Lus10021044.g, Lus10021649.g, Lus10022015.g, Lus10022242.g, Lus10022644.g, Lus10022764.g, Lus10023562.g, Lus10023761.g, Lus10024205.g, Lus10024432.g, Lus10024784.g, Lus10025300.g, Lus10025576.g, Lus10025931.g, Lus10026138.g, Lus10026493.g, Lus10026504.g, Lus10026505.g, Lus10027038.g, Lus10027476.g, Lus10027778.g, Lus10028373.g, Lus10028471.g, Lus10028790.g, Lus10029657.g,
Lus10030303.g, Lus10030322.g, Lus10030472.g, Lus10031685.g, Lus10032665.g, Lus10033422.g, Lus10033965.g, Lus10034886.g, Lus10035315.g, Lus10035819.g, Lus10036602.g, Lus10037844.g, Lus10038740.g, Lus10038866.g, Lus10039585.g, Lus10039755.g, Lus10039772.g, Lus10040358.g, Lus10040448.g, Lus10040464.g, Lus10040898.g, Lus10040955.g, Lus10041062.g, Lus10041064.g, Lus10041411.g,
Lus10042260.g, Lus10042572.g, Lus10042698.g, Lus10043266.g
